# Streptomycin biosynthesis - Aquicella lusitana
KEGG pathway alg00521
Organism: Aquicella lusitana (Prokaryotes > Bacteria > other Gammaproteobacteria > Aquicella)
The steps and any description are KEGG's general ones. This genome's genes are matched to them by orthology.
Class: Metabolism > Biosynthesis of other secondary metabolites

Streptomycin is an aminocyclitol-aminoglycoside antibiotic produced by Streptomyces griseus. Streptomycin consists of aminocyclitol (streptidine), 6-deoxyhexose (streptose), and N-methyl-L-glucosamine moieties, which are formed by independent biosynthetic pathways. All of the moieties are derived from D-glucose. The streptidine moiety is synthesized via myo-inositol, which is then oxidized at C-1 and transaminated to give scyllo-inosamine. After phosphorylation, the compound is transamidinated by arginine. The same procedure is repeated at the C-3 position. The streptose moiety is made from D-glucose via a dTDP-glucose pathway. The exact biosynthetic route for the N-methyl-L-glucosamine moiety is unknown, though the biosynthetic gene cluster have been proposed.

dTDP-L-Rha biosynthesis, Glc-1P => dTDP-L-Rha (module M00793, complete in this genome):
1. D-Glucose 1-phosphate => dTDP-glucose. dTTP + D-Glucose 1-phosphate <=> Diphosphate + dTDP-glucose (R02328, EC 2.7.7.24). Catalysed by glucose-1-phosphate thymidylyltransferase: rmlA1 (AQULUS_07190).
2. dTDP-glucose => dTDP-4-oxo-6-deoxy-D-glucose. dTDP-glucose <=> dTDP-4-oxo-6-deoxy-D-glucose + H2O (R06513, EC 4.2.1.46). Catalysed by dTDP-glucose 4,6-dehydratase: rmlB (AQULUS_05810), rffG (AQULUS_07160).
3. dTDP-4-oxo-6-deoxy-D-glucose <=> dTDP-4-dehydro-beta-L-rhamnose (R06514, EC 5.1.3.13). Catalysed by dTDP-4-dehydrorhamnose 3,5-epimerase: rfbC_1 (AQULUS_05560), rfbC_2 (AQULUS_07180).
4. dTDP-4-dehydro-beta-L-rhamnose => dTDP-L-rhamnose. dTDP-L-rhamnose + NADP+ <=> dTDP-4-dehydro-beta-L-rhamnose + NADPH + H+ (R02777, EC 1.1.1.133). Catalysed by dTDP-4-dehydrorhamnose reductase: rmlD_1 (AQULUS_05420), rmlD_2 (AQULUS_07170).

Further reactions:
* D-Glucose 1-phosphate <=> D-Glucose 6-phosphate (R08639, EC 5.4.2.2). Catalysed by phosphomannomutase / phosphoglucomutase: algC (AQULUS_01840).
* 1D-myo-Inositol 3-phosphate => myo-Inositol. 1D-myo-Inositol 3-phosphate + H2O <=> myo-Inositol + Orthophosphate (R01187, EC 3.1.3.25). Catalysed by myo-inositol-1(or 4)-monophosphatase: suhB_1 (AQULUS_15380), suhB_2 (AQULUS_16970).
* D-Glucose => D-Glucose 6-phosphate. ATP + D-Glucose <=> ADP + D-Glucose 6-phosphate (R00299, EC 2.7.1.2). Catalysed by glucokinase: glk (AQULUS_14950).

Modules complete in this genome:
* dTDP-L-Rha biosynthesis, Glc-1P => dTDP-L-Rha (M00793)
